A KEGG organism pathway
Organism: Flavobacterium enshiense (Prokaryotes > Bacteria > Bacteroidota > Flavobacterium)
Derived from the reference map by orthology, which does not show that the pathway is active here.

[Reaction sequence 1]
1) 5-Phospho-alpha-D-ribose 1-diphosphate + L-Glutamine => 5-Phosphoribosylamine. 5-Phosphoribosylamine + Diphosphate + L-Glutamate <=> L-Glutamine + 5-Phospho-alpha-D-ribose 1-diphosphate + H2O (R01072, EC 2.4.2.14). Catalysed by amidophosphoribosyltransferase: LZF87_04030.
2) 5-Phosphoribosylamine => 5'-Phosphoribosylglycinamide. ATP + 5-Phosphoribosylamine + Glycine <=> ADP + Orthophosphate + 5'-Phosphoribosylglycinamide (R04144, EC 6.3.4.13). Catalysed by phosphoribosylamine---glycine ligase: purD (LZF87_03395).
3) 5'-Phosphoribosylglycinamide => 5'-Phosphoribosyl-N-formylglycinamide. 10-Formyltetrahydrofolate + 5'-Phosphoribosylglycinamide <=> Tetrahydrofolate + 5'-Phosphoribosyl-N-formylglycinamide (R04325, EC 2.1.2.2). Catalysed by phosphoribosylglycinamide formyltransferase 1: LZF87_04010. Alternatively: Formate + ATP + 5'-Phosphoribosylglycinamide <=> ADP + Orthophosphate + 5'-Phosphoribosyl-N-formylglycinamide (R06974, EC 6.3.1.21). Catalysed by phosphoribosylglycinamide formyltransferase 2: purT (LZF87_01225).
4) 5'-Phosphoribosyl-N-formylglycinamide => 2-(Formamido)-N1-(5'-phosphoribosyl)acetamidine. ATP + 5'-Phosphoribosyl-N-formylglycinamide + L-Glutamine + H2O <=> ADP + Orthophosphate + 2-(Formamido)-N1-(5'-phosphoribosyl)acetamidine + L-Glutamate (R04463, EC 6.3.5.3). Catalysed by phosphoribosylformylglycinamidine synthase: purL (LZF87_08475).
5) 2-(Formamido)-N1-(5'-phosphoribosyl)acetamidine => Aminoimidazole ribotide. ATP + 2-(Formamido)-N1-(5'-phosphoribosyl)acetamidine <=> ADP + Orthophosphate + Aminoimidazole ribotide (R04208, EC 6.3.3.1). Catalysed by phosphoribosylformylglycinamidine cyclo-ligase: LZF87_13625.
6) Aminoimidazole ribotide => 5-Carboxyamino-1-(5-phospho-D-ribosyl)imidazole. ATP + Aminoimidazole ribotide + HCO3- <=> ADP + Orthophosphate + 5-Carboxyamino-1-(5-phospho-D-ribosyl)imidazole (R07404, EC 6.3.4.18). Catalysed by 5-(carboxyamino)imidazole ribonucleotide synthase: LZF87_06060.
7) 5-Carboxyamino-1-(5-phospho-D-ribosyl)imidazole <=> 1-(5-Phospho-D-ribosyl)-5-amino-4-imidazolecarboxylate (R07405, EC 5.4.99.18). Catalysed by 5-(carboxyamino)imidazole ribonucleotide mutase: purE (LZF87_06055).
8) 1-(5-Phospho-D-ribosyl)-5-amino-4-imidazolecarboxylate <=> 1-(5'-Phosphoribosyl)-5-amino-4-(N-succinocarboxamide)-imidazole. ATP + 1-(5-Phospho-D-ribosyl)-5-amino-4-imidazolecarboxylate + L-Aspartate <=> ADP + Orthophosphate + 1-(5'-Phosphoribosyl)-5-amino-4-(N-succinocarboxamide)-imidazole (R04591, EC 6.3.2.6). Catalysed by phosphoribosylaminoimidazole-succinocarboxamide synthase: LZF87_11235.
9) 1-(5'-Phosphoribosyl)-5-amino-4-(N-succinocarboxamide)-imidazole <=> 1-(5'-Phosphoribosyl)-5-amino-4-imidazolecarboxamide. 1-(5'-Phosphoribosyl)-5-amino-4-(N-succinocarboxamide)-imidazole <=> Fumarate + 1-(5'-Phosphoribosyl)-5-amino-4-imidazolecarboxamide (R04559, EC 4.3.2.2). Catalysed by adenylosuccinate lyase: purB (LZF87_08215).
10) 1-(5'-Phosphoribosyl)-5-amino-4-imidazolecarboxamide => 1-(5'-Phosphoribosyl)-5-formamido-4-imidazolecarboxamide. 10-Formyltetrahydrofolate + 1-(5'-Phosphoribosyl)-5-amino-4-imidazolecarboxamide <=> Tetrahydrofolate + 1-(5'-Phosphoribosyl)-5-formamido-4-imidazolecarboxamide (R04560, EC 2.1.2.3). Catalysed by phosphoribosylaminoimidazolecarboxamide formyltransferase / IMP cyclohydrolase: purH (LZF87_05270).
11) 1-(5'-Phosphoribosyl)-5-formamido-4-imidazolecarboxamide <=> IMP. IMP + H2O <=> 1-(5'-Phosphoribosyl)-5-formamido-4-imidazolecarboxamide (R01127, EC 3.5.4.10). Catalysed by phosphoribosylaminoimidazolecarboxamide formyltransferase / IMP cyclohydrolase: purH.

[Reaction sequence 2]
1) IMP => Xanthosine 5'-phosphate. IMP + NAD+ + H2O <=> Xanthosine 5'-phosphate + NADH + H+ (R01130, EC 1.1.1.205). Catalysed by IMP dehydrogenase: guaB (LZF87_08195).
2) Xanthosine 5'-phosphate => GMP. ATP + Xanthosine 5'-phosphate + Ammonia <=> AMP + Diphosphate + GMP (R01230, EC 6.3.5.2). Catalysed by GMP synthase (glutamine-hydrolysing): guaA (LZF87_13585). Alternatively: ATP + Xanthosine 5'-phosphate + L-Glutamine + H2O <=> AMP + Diphosphate + GMP + L-Glutamate (R01231, EC 6.3.5.2). Catalysed by GMP synthase (glutamine-hydrolysing): guaA.
3) GMP <=> GDP. ATP + GMP <=> ADP + GDP (R00332, EC 2.7.4.8). Catalysed by guanylate kinase: gmk (LZF87_02775).
4) GDP <=> GTP. ATP + GDP <=> ADP + GTP (R00330, EC 2.7.4.6). Catalysed by nucleoside-diphosphate kinase: LZF87_07440.

[Reaction sequence 3]
1) IMP => N6-(1,2-Dicarboxyethyl)-AMP. GTP + IMP + L-Aspartate <=> GDP + Orthophosphate + N6-(1,2-Dicarboxyethyl)-AMP (R01135, EC 6.3.4.4). Catalysed by adenylosuccinate synthase: LZF87_07780.
2) N6-(1,2-Dicarboxyethyl)-AMP => AMP. N6-(1,2-Dicarboxyethyl)-AMP <=> Fumarate + AMP (R01083, EC 4.3.2.2). Catalysed by adenylosuccinate lyase: purB.
3) AMP <=> ADP. ATP + AMP <=> 2 ADP (R00127, EC 2.7.4.3). Catalysed by adenylate kinase: LZF87_06080.
4) ADP <=> ATP. ATP + NDP <=> ADP + Nucleoside triphosphate (R00331, EC 2.7.4.6). Catalysed by nucleoside-diphosphate kinase: LZF87_07440.

[Reaction sequence 4]
1) ADP => dADP. dADP + Thioredoxin disulfide + H2O <=> Thioredoxin + ADP (R02017, EC 1.17.4.1). Catalysed by ribonucleoside-diphosphate reductase alpha chain: LZF87_02045; ribonucleoside-diphosphate reductase beta chain: LZF87_02050.
2) dADP <=> dATP. ATP + dADP <=> ADP + dATP (R01137, EC 2.7.4.6). Catalysed by nucleoside-diphosphate kinase: LZF87_07440.
3) New starting compound: GDP => dGDP. dGDP + Thioredoxin disulfide + H2O <=> GDP + Thioredoxin (R02019, EC 1.17.4.1). Catalysed by ribonucleoside-diphosphate reductase alpha chain: LZF87_02045; ribonucleoside-diphosphate reductase beta chain: LZF87_02050.
4) dGDP <=> dGTP. ATP + dGDP <=> ADP + dGTP (R01857, EC 2.7.4.6). Catalysed by nucleoside-diphosphate kinase: LZF87_07440.
5) New starting compound: CDP => dCDP. dCDP + Thioredoxin disulfide + H2O <=> Thioredoxin + CDP (R02024, EC 1.17.4.1). Catalysed by ribonucleoside-diphosphate reductase alpha chain: LZF87_02045; ribonucleoside-diphosphate reductase beta chain: LZF87_02050.
6) dCDP => dCTP. ATP + dCDP <=> ADP + dCTP (R02326, EC 2.7.4.6). Catalysed by nucleoside-diphosphate kinase: LZF87_07440.
7) New starting compound: UDP => dUDP. dUDP + Thioredoxin disulfide + H2O <=> Thioredoxin + UDP (R02018, EC 1.17.4.1). Catalysed by ribonucleoside-diphosphate reductase alpha chain: LZF87_02045; ribonucleoside-diphosphate reductase beta chain: LZF87_02050.
8) dUDP => dUTP. ATP + dUDP <=> ADP + dUTP (R02331, EC 2.7.4.6). Catalysed by nucleoside-diphosphate kinase: LZF87_07440.

[Reaction sequence 5 (genes listed for only part of it)]
1) GMP => Guanosine. GMP + H2O <=> Guanosine + Orthophosphate (R01227, EC 3.1.3.5). Catalysed by 5'-nucleotidase: LZF87_12315; 5'/3'-nucleotidase: surE (LZF87_05225).
2) Guanosine <=> Guanine. Guanosine + Orthophosphate <=> Guanine + alpha-D-Ribose 1-phosphate (R02147, EC 2.4.2.1). Catalysed by purine-nucleoside phosphorylase: LZF87_06940.
3) Guanine => Xanthine. Reaction R01676. No gene is listed for this step.
4) Xanthine => Urate. Reaction R02103 or R02107. No gene is listed for this step.

[Further reactions]
* IMP => Inosine. IMP + H2O <=> Inosine + Orthophosphate (R01126, EC 3.1.3.5). Catalysed by 5'-nucleotidase: LZF87_12315; 5'/3'-nucleotidase: surE.
* AMP => Adenosine. AMP + H2O <=> Adenosine + Orthophosphate (R00183, EC 3.1.3.5). Catalysed by 5'-nucleotidase: LZF87_12315; 5'/3'-nucleotidase: surE.
* Inosine <=> Hypoxanthine. Inosine + Orthophosphate <=> Hypoxanthine + alpha-D-Ribose 1-phosphate (R01863, EC 2.4.2.1). Catalysed by purine-nucleoside phosphorylase: LZF87_06940.
* D-Ribose 5-phosphate => 5-Phospho-alpha-D-ribose 1-diphosphate. ATP + D-Ribose 5-phosphate <=> AMP + 5-Phospho-alpha-D-ribose 1-diphosphate (R01049, EC 2.7.6.1). Catalysed by ribose-phosphate pyrophosphokinase: LZF87_02315.
* 1-(5'-Phosphoribosyl)-5-amino-4-imidazolecarboxamide <=> 5-Amino-4-imidazolecarboxyamide. 1-(5'-Phosphoribosyl)-5-amino-4-imidazolecarboxamide + Diphosphate <=> 5-Amino-4-imidazolecarboxyamide + 5-Phospho-alpha-D-ribose 1-diphosphate (R04378, EC 2.4.2.7). Catalysed by adenine phosphoribosyltransferase: LZF87_11885.
* Hypoxanthine => IMP. IMP + Diphosphate <=> Hypoxanthine + 5-Phospho-alpha-D-ribose 1-diphosphate (R01132, EC 2.4.2.8). Catalysed by hypoxanthine phosphoribosyltransferase: LZF87_06075.
* Adenine <=> Deoxyadenosine. Deoxyadenosine + Orthophosphate <=> Adenine + 2-Deoxy-D-ribose 1-phosphate (R02557, EC 2.4.2.1). Catalysed by purine-nucleoside phosphorylase: LZF87_06940.
* Deoxyadenosine => dAMP. ATP + Deoxyadenosine <=> ADP + dAMP (R02089, EC 2.7.1.76). Catalysed by deoxyadenosine/deoxycytidine kinase: LZF87_05430.
* dAMP <=> dADP. ATP + dAMP <=> ADP + dADP (R01547, EC 2.7.4.3). Catalysed by adenylate kinase: LZF87_06080.
* dAMP <=> Deoxyadenosine. dAMP + H2O <=> Deoxyadenosine + Orthophosphate (R02088, EC 3.1.3.5). Catalysed by 5'-nucleotidase: LZF87_12315; 5'/3'-nucleotidase: surE.
* Deoxyinosine <=> Hypoxanthine. Deoxyinosine + Orthophosphate <=> Hypoxanthine + 2-Deoxy-D-ribose 1-phosphate (R02748, EC 2.4.2.1). Catalysed by purine-nucleoside phosphorylase: LZF87_06940.
* AMP <=> Adenine. AMP + Diphosphate <=> Adenine + 5-Phospho-alpha-D-ribose 1-diphosphate (R00190, EC 2.4.2.7). Catalysed by adenine phosphoribosyltransferase: LZF87_11885.
* Adenosine <=> Adenine. Adenosine + Orthophosphate <=> Adenine + alpha-D-Ribose 1-phosphate (R01561, EC 2.4.2.1). Catalysed by purine-nucleoside phosphorylase: LZF87_06940.
* Xanthine => Xanthosine 5'-phosphate. Xanthosine 5'-phosphate + Diphosphate <=> Xanthine + 5-Phospho-alpha-D-ribose 1-diphosphate (R02142, EC 2.4.2.8). Catalysed by hypoxanthine phosphoribosyltransferase: LZF87_06075.
* Xanthosine 5'-phosphate => Xanthosine. Xanthosine 5'-phosphate + H2O <=> Xanthosine + Orthophosphate (R02719, EC 3.1.3.5). Catalysed by 5'-nucleotidase: LZF87_12315; 5'/3'-nucleotidase: surE.
* Xanthosine <=> Xanthine. Xanthosine + Orthophosphate <=> Xanthine + alpha-D-Ribose 1-phosphate (R02297, EC 2.4.2.1). Catalysed by purine-nucleoside phosphorylase: LZF87_06940.
* Guanine => GMP. GMP + Diphosphate <=> Guanine + 5-Phospho-alpha-D-ribose 1-diphosphate (R01229, EC 2.4.2.8). Catalysed by hypoxanthine phosphoribosyltransferase: LZF87_06075.
* dGTP => dGMP. dGTP + H2O <=> dGMP + Diphosphate (R01855, EC 3.6.1.-). Catalysed by XTP/dITP diphosphohydrolase: LZF87_08250.
* dGMP <=> Deoxyguanosine. dGMP + H2O <=> Deoxyguanosine + Orthophosphate (R01968, EC 3.1.3.5). Catalysed by 5'-nucleotidase: LZF87_12315; 5'/3'-nucleotidase: surE.
* dGMP <=> dGDP. ATP + dGMP <=> ADP + dGDP (R02090, EC 2.7.4.8). Catalysed by guanylate kinase: gmk.
* N6-Succino-2-amino-2'-deoxyadenylate => dZMP. N6-Succino-2-amino-2'-deoxyadenylate <=> dZMP + Fumarate (R12851, EC 4.3.2.2). Catalysed by adenylosuccinate lyase: purB.
* dZMP => dZDP. dZMP + ATP <=> dZDP + ADP (R12852, EC 2.7.4.8). Catalysed by guanylate kinase: gmk.
* dZDP => dZTP. dZDP + ATP <=> dZTP + ADP (R12853, EC 2.7.4.6). Catalysed by nucleoside-diphosphate kinase: LZF87_07440.
* Deoxyguanosine <=> Guanine. Deoxyguanosine + Orthophosphate <=> Guanine + 2-Deoxy-D-ribose 1-phosphate (R01969, EC 2.4.2.1). Catalysed by purine-nucleoside phosphorylase: LZF87_06940.
* dGTP => Deoxyguanosine. dGTP + H2O <=> Deoxyguanosine + Triphosphate (R01856, EC 3.1.5.1). Catalysed by dGTPase: LZF87_02020.
* GTP => Guanosine 3'-diphosphate 5'-triphosphate. ATP + GTP <=> AMP + Guanosine 3'-diphosphate 5'-triphosphate (R00429, EC 2.7.6.5). Catalysed by GTP diphosphokinase / guanosine-3',5'-bis(diphosphate) 3'-diphosphatase: LZF87_07795.
* Guanosine 3'-diphosphate 5'-triphosphate <=> Guanosine 3',5'-bis(diphosphate). Guanosine 3'-diphosphate 5'-triphosphate + H2O <=> Guanosine 3',5'-bis(diphosphate) + Orthophosphate (R03409, EC 3.6.1.11, 3.6.1.40). Catalysed by exopolyphosphatase / guanosine-5'-triphosphate,3'-diphosphate pyrophosphatase: LZF87_10855.
* Guanosine 3',5'-bis(diphosphate) <=> GDP. Guanosine 3',5'-bis(diphosphate) + H2O <=> GDP + Diphosphate (R00336, EC 3.1.7.2). Catalysed by GTP diphosphokinase / guanosine-3',5'-bis(diphosphate) 3'-diphosphatase: LZF87_07795.
* IDP <=> ITP. ATP + IDP <=> ADP + ITP (R00722, EC 2.7.4.6). Catalysed by nucleoside-diphosphate kinase: LZF87_07440.
* ITP => IMP. ITP + H2O <=> IMP + Diphosphate (R00720, EC 3.6.1.66). Catalysed by XTP/dITP diphosphohydrolase: LZF87_08250.
* alpha-D-Ribose 1-phosphate <=> D-Ribose 5-phosphate (R01057, EC 5.4.2.2). Catalysed by phosphoglucomutase: LZF87_14370.
* XTP => Xanthosine 5'-phosphate. XTP + H2O <=> Xanthosine 5'-phosphate + Diphosphate (R02720, EC 3.6.1.66). Catalysed by XTP/dITP diphosphohydrolase: LZF87_08250.
* dIDP <=> dITP. ATP + dIDP <=> ADP + dITP (R03530, EC 2.7.4.6). Catalysed by nucleoside-diphosphate kinase: LZF87_07440.
* dITP => 2'-Deoxyinosine 5'-phosphate. dITP + H2O <=> 2'-Deoxyinosine 5'-phosphate + Diphosphate (R03531, EC 3.6.1.66). Catalysed by XTP/dITP diphosphohydrolase: LZF87_08250.
* 3'-AMP => Adenosine. 3'-AMP + H2O <=> Adenosine + Orthophosphate (R01562, EC 3.1.3.6). Catalysed by 5'/3'-nucleotidase: surE.
* Guanosine 3'-phosphate => Guanosine. Guanosine 3'-phosphate + H2O <=> Guanosine + Orthophosphate (R02148, EC 3.1.3.6). Catalysed by 5'/3'-nucleotidase: surE.
* Sulfate => Adenylyl sulfate. ATP + Sulfate <=> Diphosphate + Adenylyl sulfate (R00529, EC 2.7.7.4). Catalysed by sulfate adenylyltransferase subunit 1: LZF87_08675; sulfate adenylyltransferase subunit 2: LZF87_08670.

This pathway is Purine metabolism - Flavobacterium enshiense.
KEGG pathway feh00230
Class: Metabolism > Nucleotide metabolism

[Modules complete in this genome]
* De novo purine biosynthesis, PRPP + glutamine => IMP (M00048)
* Adenine ribonucleotide biosynthesis, IMP => ADP,ATP (M00049)
* Guanine ribonucleotide biosynthesis, IMP => GDP,GTP (M00050)
* Deoxyribonucleotide biosynthesis, ADP/GDP/CDP/UDP => dATP/dGTP/dCTP/dUTP (M00053)
* PRPP biosynthesis, ribose-5P => PRPP (M00005)
